L-isoleucine biosynthesis in Mycolicibacterium brisbanense

Class: Amino-acid biosynthesis. Proteins placed by automatic annotation (unreviewed entries).

Sub-pathway: 2-oxobutanoate from L-threonine
Step 1 of 1: threonine ammonia-lyase (EC 4.3.1.19). Genes: ilvA (RMCB_7096, A0A117I8C5)
  L-threonine = 2-oxobutanoate + NH4(+) [RHEA:22108]

Sub-pathway: L-isoleucine from 2-oxobutanoate
Step 1 of 4: acetolactate synthase (EC 2.2.1.6). Genes: RMCB_1092 (A0A100VW54), RMCB_1932 (A0A100VXS2), RMCB_3504 (A0A100W0K9), RMCB_3580 (A0A100W0P5), RMCB_3807 (A0A100W199), RMCB_5387 (A0A100W471), RMCB_5595 (A0A100W4K7), RMCB_0426 (A0A117I439), RMCB_3741 (A0A117I691), RMCB_5386 (A0A117I7B2), RMCB_3184 (A0A124E016)
  2 pyruvate + H(+) = (2S)-2-acetolactate + CO2 [RHEA:25249]
Step 2 of 4: ketol-acid reductoisomerase (NADP(+)) (EC 1.1.1.86); ketol-acid reductoisomerase [NAD(P)(+)] (EC 1.1.1.383). Genes: ilvC (RMCB_5385, A0A100W462)
  (2R)-2,3-dihydroxy-3-methylbutanoate + NADP(+) = (2S)-2-acetolactate + NADPH + H(+) [RHEA:22068]
  (2R,3R)-2,3-dihydroxy-3-methylpentanoate + NADP(+) = (S)-2-ethyl-2-hydroxy-3-oxobutanoate + NADPH + H(+) [RHEA:13493]
Step 3 of 4: dihydroxy-acid dehydratase (EC 4.2.1.9). Genes: ilvD (RMCB_5646, A0A117I7F5), ilvD (RMCB_5975, A0A124E0X3)
  (2R,3R)-2,3-dihydroxy-3-methylpentanoate = (S)-3-methyl-2-oxopentanoate + H2O [RHEA:27694]
  (2R)-2,3-dihydroxy-3-methylbutanoate = 3-methyl-2-oxobutanoate + H2O [RHEA:24809]
Step 4 of 4: branched-chain-amino-acid transaminase (EC 2.6.1.42). Genes: RMCB_7070 (A0A117I8C3)
  L-valine + 2-oxoglutarate = 3-methyl-2-oxobutanoate + L-glutamate [RHEA:24813]
  L-isoleucine + 2-oxoglutarate = (S)-3-methyl-2-oxopentanoate + L-glutamate [RHEA:24801]
  L-leucine + 2-oxoglutarate = 4-methyl-2-oxopentanoate + L-glutamate [RHEA:18321]
